Organism: Rhizoctonia solani. Proteins placed by automatic annotation (unreviewed entries).

Sub-pathway: AMP from IMP
Step 1 of 2: adenylosuccinate synthase (EC 6.3.4.4). Genes: RSOLAG22IIIB_01931 (A0A0K6GBE0)
  IMP + L-aspartate + GTP = N(6)-(1,2-dicarboxyethyl)-AMP + GDP + phosphate + 2 H(+) [RHEA:15753]
Step 2 of 2: adenylosuccinate lyase (EC 4.3.2.2). Genes: ade8 (RSOLAG22IIIB_04180, A0A0K6FWV8)
  N(6)-(1,2-dicarboxyethyl)-AMP = fumarate + AMP [RHEA:16853]
  (2S)-2-[5-amino-1-(5-phospho-beta-D-ribosyl)imidazole-4-carboxamido]succinate = 5-amino-1-(5-phospho-beta-D-ribosyl)imidazole-4-carboxamide + fumarate [RHEA:23920]

Pathway: AMP biosynthesis via de novo pathway (purine metabolism) in Rhizoctonia solani.
